A KEGG organism pathway
Organism: Rhodococcus qingshengii (Prokaryotes > Bacteria > Actinomycetota > Rhodococcus)
Projected from a reference pathway through KEGG orthologs, so not all of it need apply to this organism.

Reactions
- L-Tyrosine <=> 3-(4-Hydroxyphenyl)pyruvate. L-Tyrosine + 2-Oxoglutarate <=> 3-(4-Hydroxyphenyl)pyruvate + L-Glutamate (R00734, EC 2.6.1.1, 2.6.1.9). Catalysed by aspartate aminotransferase: C1M55_01535; histidinol-phosphate aminotransferase: C1M55_25905, hisC (C1M55_01565), C1M55_16990, C1M55_18030.
- Prephenate => 3-(4-Hydroxyphenyl)pyruvate. Prephenate + NAD+ <=> 3-(4-Hydroxyphenyl)pyruvate + CO2 + NADH + H+ (R01728, EC 1.3.1.12). Catalysed by prephenate dehydrogenase: C1M55_01655.

This pathway is Novobiocin biosynthesis - Rhodococcus qingshengii.
KEGG pathway rqi00401
Class: Metabolism > Biosynthesis of other secondary metabolites
